Organism: Halanaerobium praevalens DSM 2228. Proteins placed by automatic annotation (unreviewed entries).

Other members. Genes: Hprae_0110 (E3DM09)

Pathway: butanoate metabolism (lipid metabolism) in Halanaerobium praevalens DSM 2228.
